UDP-alpha-D-glucuronate biosynthesis in Microbacterium proteolyticum

Class: Nucleotide-sugar biosynthesis. Proteins placed by automatic annotation (unreviewed entries).

Sub-pathway: UDP-alpha-D-glucuronate from UDP-alpha-D-glucose
Step 1 of 1: UDP-glucose 6-dehydrogenase (EC 1.1.1.22). Genes: FHS07_000675 (A0A7W5CFZ3)
  UDP-alpha-D-glucose + 2 NAD(+) + H2O = UDP-alpha-D-glucuronate + 2 NADH + 3 H(+) [RHEA:23596]
